Purine nucleoside salvage in Pseudonaja textilis

Class: Purine metabolism. Proteins placed by automatic annotation (unreviewed entries).

Member: purine-nucleoside phosphorylase (EC 2.4.2.1). Genes: PNP (A0A670ZMT9)
  inosine + phosphate = alpha-D-ribose 1-phosphate + hypoxanthine [RHEA:27646]
  guanosine + phosphate = alpha-D-ribose 1-phosphate + guanine [RHEA:13233]
  2'-deoxyinosine + phosphate = 2-deoxy-alpha-D-ribose 1-phosphate + hypoxanthine [RHEA:27750]
  2'-deoxyguanosine + phosphate = 2-deoxy-alpha-D-ribose 1-phosphate + guanine [RHEA:27738]
